A KEGG organism pathway
Organism: Thiohalocapsa sp. PB-PSB1 (Prokaryotes > Bacteria > other Gammaproteobacteria > Thiohalocapsa)
Projected from a reference pathway through KEGG orthologs, so not all of it need apply to this organism.

## Reactions
* Urea => CO2. Urea + H2O <=> CO2 + 2 Ammonia (R00131, EC 3.5.1.5). Catalysed by urease subunit alpha: ureC (N838_28285); urease subunit beta: N838_28280; urease subunit gamma: ureA (N838_28275).
* Urea => HCO3-. Urea + 2 H2O <=> HCO3- + 2 Ammonia (R13420, EC 3.5.1.5). Catalysed by urease subunit alpha: ureC; urease subunit beta: N838_28280; urease subunit gamma: ureA.
* Biuret => Urea-1-carboxylate. Biuret + H2O <=> Urea-1-carboxylate + Ammonia (R05563, EC 3.5.1.84). Catalysed by biuret amidohydrolase: N838_00985.

The pathway described above: Atrazine degradation - Thiohalocapsa sp. PB-PSB1
KEGG pathway thip00791
Class: Metabolism > Xenobiotics biodegradation and metabolism
